Pathway: Pentose phosphate pathway - Siansivirga zeaxanthinifaciens
KEGG pathway sze00030
Organism: Siansivirga zeaxanthinifaciens (Prokaryotes > Bacteria > Bacteroidota > Siansivirga)
Derived from the reference map by orthology, which does not show that the pathway is active here.
Only part of this genome's gene assignments is listed here.
Class: Metabolism > Carbohydrate metabolism

## Pentose phosphate pathway, non-oxidative phase, fructose-6P => ribose-5P (module M00007, complete in this genome)
1) D-Fructose 6-phosphate + D-Glyceraldehyde 3-phosphate <=> D-Erythrose 4-phosphate + D-Xylulose 5-phosphate (R01067, EC 2.2.1.1). Catalysed by transketolase: AW14_01890.
2) D-Erythrose 4-phosphate + D-Fructose 6-phosphate <=> Sedoheptulose 7-phosphate + D-Glyceraldehyde 3-phosphate. Sedoheptulose 7-phosphate + D-Glyceraldehyde 3-phosphate <=> D-Erythrose 4-phosphate + D-Fructose 6-phosphate (R08575, EC 2.2.1.2). Catalysed by transaldolase: AW14_01885.
3) Sedoheptulose 7-phosphate + D-Glyceraldehyde 3-phosphate <=> D-Ribose 5-phosphate + D-Xylulose 5-phosphate (R01641, EC 2.2.1.1). Catalysed by transketolase: AW14_01890.
4) D-Xylulose 5-phosphate <=> D-Ribulose 5-phosphate. D-Ribulose 5-phosphate <=> D-Xylulose 5-phosphate (R01529, EC 5.1.3.1). Catalysed by ribulose-phosphate 3-epimerase: AW14_08110.
5) D-Ribulose 5-phosphate <=> D-Ribose 5-phosphate. D-Ribose 5-phosphate <=> D-Ribulose 5-phosphate (R01056, EC 5.3.1.6). Catalysed by ribose 5-phosphate isomerase B: AW14_03965.

## Pentose phosphate pathway (Pentose phosphate cycle) (module M00004, partly present)
1) beta-D-Glucose 6-phosphate => D-Glucono-1,5-lactone 6-phosphate. Reaction R02736 or R10907.
2) D-Glucono-1,5-lactone 6-phosphate => 6-Phospho-D-gluconate. D-Glucono-1,5-lactone 6-phosphate + H2O <=> 6-Phospho-D-gluconate (R02035, EC 3.1.1.31). Catalysed by 6-phosphogluconolactonase: AW14_02100, AW14_13190.
3) 6-Phospho-D-gluconate => D-Ribulose 5-phosphate. Reaction R01528 or R10221.
4) D-Ribulose 5-phosphate <=> D-Xylulose 5-phosphate. Reaction R01529 (AW14_08110), as in step 4 of module M00007.
5) From the product of step 3: D-Ribulose 5-phosphate <=> D-Ribose 5-phosphate. Reaction R01056 (AW14_03965), as in step 5 of module M00007.
6) D-Ribose 5-phosphate + D-Xylulose 5-phosphate <=> Sedoheptulose 7-phosphate + D-Glyceraldehyde 3-phosphate. Reaction R01641 (AW14_01890), as in step 3 of module M00007.
7) Sedoheptulose 7-phosphate + D-Glyceraldehyde 3-phosphate <=> D-Erythrose 4-phosphate + D-Fructose 6-phosphate. Reaction R08575 (AW14_01885), as in step 2 of module M00007.
8) D-Erythrose 4-phosphate + D-Xylulose 5-phosphate <=> D-Fructose 6-phosphate + D-Glyceraldehyde 3-phosphate. Reaction R01067 (AW14_01890), as in step 1 of module M00007.
9) D-Fructose 6-phosphate <=> alpha-D-Glucose 6-phosphate. alpha-D-Glucose 6-phosphate <=> D-Fructose 6-phosphate (R13199, EC 5.3.1.9). Catalysed by glucose-6-phosphate isomerase: pgi (AW14_02690).
10) alpha-D-Glucose 6-phosphate <=> beta-D-Glucose 6-phosphate (R02739, EC 5.3.1.9). Catalysed by glucose-6-phosphate isomerase: pgi.

## Formaldehyde assimilation, ribulose monophosphate pathway (module M00345, partly present)
1) D-Ribulose 5-phosphate + Formaldehyde <=> D-arabino-Hex-3-ulose 6-phosphate. Reaction R05338.
2) D-arabino-Hex-3-ulose 6-phosphate <=> D-Fructose 6-phosphate. Reaction R05339.
3) D-Fructose 6-phosphate => D-Fructose 1,6-bisphosphate. ATP + D-Fructose 6-phosphate <=> ADP + D-Fructose 1,6-bisphosphate (R00756, EC 2.7.1.11). Catalysed by 6-phosphofructokinase 1: AW14_12880.
4) D-Fructose 1,6-bisphosphate <=> D-Glyceraldehyde 3-phosphate. D-Fructose 1,6-bisphosphate <=> Glycerone phosphate + D-Glyceraldehyde 3-phosphate (R01068, EC 4.1.2.13). Catalysed by fructose-bisphosphate aldolase, class II: AW14_08140.

## Further reactions
  2-Dehydro-3-deoxy-6-phospho-D-gluconate <=> D-Glyceraldehyde 3-phosphate + Pyruvate (R05605, EC 4.1.2.14). Catalysed by 2-dehydro-3-deoxyphosphogluconate aldolase / (4S)-4-hydroxy-2-oxoglutarate aldolase: AW14_08830.
  D-Ribose 5-phosphate <=> 5-Phospho-alpha-D-ribose 1-diphosphate. ATP + D-Ribose 5-phosphate <=> AMP + 5-Phospho-alpha-D-ribose 1-diphosphate (R01049, EC 2.7.6.1). Catalysed by ribose-phosphate pyrophosphokinase: AW14_04455.
  2-Dehydro-3-deoxy-D-gluconate => 2-Dehydro-3-deoxy-6-phospho-D-gluconate. ATP + 2-Dehydro-3-deoxy-D-gluconate <=> ADP + 2-Dehydro-3-deoxy-6-phospho-D-gluconate (R01541, EC 2.7.1.45). Catalysed by 2-dehydro-3-deoxygluconokinase: AW14_08825, AW14_11390.
  D-Glyceraldehyde 3-phosphate => 3-Phospho-D-glycerate. D-Glyceraldehyde 3-phosphate + NADP+ + H2O <=> 3-Phospho-D-glycerate + NADPH + H+ (R01058, EC 1.2.1.9). Catalysed by glyceraldehyde-3-phosphate dehydrogenase (NADP+): AW14_05985.
  D-Fructose 1,6-bisphosphate => D-Fructose 6-phosphate. D-Fructose 1,6-bisphosphate + H2O <=> D-Fructose 6-phosphate + Orthophosphate (R00762, EC 3.1.3.11). Catalysed by fructose-1,6-bisphosphatase I: AW14_04280.
  alpha-D-Glucose 6-phosphate <=> beta-D-Fructose 6-phosphate (R02740, EC 5.3.1.9). Catalysed by glucose-6-phosphate isomerase: pgi.
  alpha-D-Ribose 1-phosphate <=> D-Ribose 5-phosphate (R01057, EC 5.4.2.2). Catalysed by phosphoglucomutase: AW14_07365.
  2-Deoxy-D-ribose 5-phosphate <=> D-Glyceraldehyde 3-phosphate. 2-Deoxy-D-ribose 5-phosphate <=> D-Glyceraldehyde 3-phosphate + Acetaldehyde (R01066, EC 4.1.2.4). Catalysed by deoxyribose-phosphate aldolase: AW14_11120, AW14_11125.

## Modules complete in this genome
  PRPP biosynthesis, ribose-5P => PRPP (M00005)
  Pentose phosphate pathway, non-oxidative phase, fructose-6P => ribose-5P (M00007)
